A KEGG organism pathway
Organism: Oreochromis aureus (blue tilapia) (Eukaryotes > Animals > Fishes > other Teleostei)
Projected from a reference pathway through KEGG orthologs, so not all of it need apply to this organism.

[Interactions and regulation (reference wiring, genes placed by orthology)]
* atm phosphorylates 116329847 [BRCA1].
* 116329847 [BRCA1] binds brip1, bard1, rbbp8, palb2 and abraxas1.
* 116329847 [BRCA1] is linked to brca2 and sem1 (relation type not given).
* rbbp8 binds 116314742 [MRE11]/116314755 [MRE11].
* brip1 binds topbp1.
* brca2 binds sem1.
* palb2 binds brca2.
* rad50/116325328 [RAD50] binds 116314742 [MRE11]/116314755 [MRE11] and rbbp8.
* rad50/116325328 [RAD50] is linked to nbn (relation type not given).
* babam1 binds babam2, brcc3 and abraxas1.
* babam1 is linked to uimc1 (relation type not given).
* sycp3 inhibits brca2.

[Genes]
* 116325771: polyribonucleotide nucleotidyltransferase 1, mitochondrial [K00962; EC 2.7.7.8]
* cdk1 (116332176): cyclin-dependent kinase 1 [K02087; EC 2.7.11.22, 2.7.11.23]
* cdk2 (116326619): cyclin-dependent kinase 2 [K02206; EC 2.7.11.22]
* mcm5 (116326914): DNA replication licensing factor MCM5 [K02209; EC 5.6.2.3]
* mcm7 (116321592): DNA replication licensing factor MCM7 isoform X1 [K02210; EC 5.6.2.3]
* mcm4 (116318704): DNA replication licensing factor MCM4 isoform X3 [K02212; EC 5.6.2.3]
* chek1 (116313090): serine/threonine-protein kinase Chk1 [K02216; EC 2.7.11.1]
* pold1 (116314580): DNA polymerase delta catalytic subunit [K02327; EC 2.7.7.7]
* pold2 (116323726): DNA polymerase delta subunit 2 [K02328]
* mcm2 (116313706): DNA replication licensing factor MCM2 [K02540; EC 5.6.2.3]
* mcm3 (116315760): DNA replication licensing factor MCM3 [K02541; EC 5.6.2.3]
* mcm6 (116321544): DNA replication licensing factor MCM6 [K02542; EC 5.6.2.3]
* rad1 (116331712): cell cycle checkpoint protein RAD1 [K02830; EC 3.1.11.2]
* ssbp1 (116325485): single-stranded DNA-binding protein, mitochondrial [K03111]
* top3b (116318423): DNA topoisomerase 3-beta-1 [K03165; EC 5.6.2.1]
* top3a (116327860): DNA topoisomerase 3-alpha [K03165; EC 5.6.2.1]
* pold3 (116328113): LOW QUALITY PROTEIN: DNA polymerase delta subunit 3 [K03504]
* pold4 (116329500): DNA polymerase delta subunit 4 [K03505]
* tp53 (116310388): cellular tumor antigen p53 isoform X1 [K04451]
* rad51b (116321725): DNA repair protein RAD51 [K04482]
* atm (116330374): serine-protein kinase ATM isoform X2 [K04728; EC 2.7.11.1]
* atr (116318070): serine/threonine-protein kinase ATR isoform X1 [K06640; EC 2.7.11.1]
* chek2 (116311592): serine/threonine-protein kinase Chk2 isoform X1 [K06641; EC 2.7.11.1]
* rad17 (116312884): cell cycle checkpoint protein [K06662]
* 116334034: replication factor A1 [K07466]
* rpa1 (116335999): replication protein A 70 kDa DNA-binding subunit isoform X1 [K07466]
* mlh1 (116318594): DNA mismatch repair protein MLH1 [K08734]
* msh6 (116314169): DNA mismatch repair protein MSH6 [K08737]
* brca2 (116310866): breast cancer type 2 susceptibility protein isoform X1 [K08775]
* mus81 (116334502): crossover junction endonuclease MUS81 [K08991; EC 3.1.22.-]
* slx4 (116310607): structure-specific endonuclease subunit SLX4 (BTB/POZ domain-containing protein 12) [K10484]
* ube2nb (116309842): ubiquitin-conjugating enzyme E2Nb [K10580; EC 2.3.2.23]
* ube2na (116335610): ubiquitin-conjugating enzyme E2Na [K10580; EC 2.3.2.23]
* herc2 (116312994): E3 ubiquitin-protein ligase HERC2 isoform X1 [K10595; EC 2.3.2.26]
* 116329847: breast cancer type 1 susceptibility protein homolog isoform X1 [K10605; EC 2.3.2.27]
* rad18 (116333794): E3 ubiquitin-protein ligase RAD18 isoform X1 [K10627; EC 2.3.2.27]
* rnf8 (116312721): E3 ubiquitin-protein ligase rnf8 isoform X1 [K10667; EC 2.3.2.27]
* bard1 (116312893): BRCA1-associated RING domain protein 1 isoform X1 [K10683]
* 116317189: ubiquitin-conjugating enzyme E2 variant [K10704]
* ube2v2 (116318714): ubiquitin-conjugating enzyme E2 variant [K10704]
* ube2v1 (116327622): ubiquitin-conjugating enzyme E2 variant [K10704]
* topbp1 (116329629): topoisomerase (DNA) II binding protein 1 [K10728]
* recql4 (116320012): ATP-dependent DNA helicase Q4 [K10730; EC 5.6.2.4]
* rpa2 (116320964): replication protein A 32 kDa subunit [K10739]
* rpa3 (116324659): replication protein A 14 kDa subunit [K10740]
* dna2 (116313119): DNA replication ATP-dependent helicase/nuclease DNA2 isoform X1 [K10742; EC 5.6.2.3, 3.1.-.-]
* exo1 (116332161): exonuclease 1 [K10746; EC 3.1.-.-]
* lig1 (116332087): DNA ligase 1 [K10747; EC 6.5.1.1, 6.5.1.6, 6.5.1.7]
* 116314742: double-strand break repair protein MRE11-like isoform X1 [K10865]
* 116314755: LOW QUALITY PROTEIN: double-strand break repair protein MRE11-like [K10865]
* 116325328: DNA repair protein RAD50-like [K10866; EC 3.6.-.-]
* rad50 (116331797): DNA repair protein RAD50 [K10866; EC 3.6.-.-]
* nbn (116315684): nibrin [K10867]
* rad51c (116335418): RAD51-like protein 2 [K10870]
* rad51d (116328476): RAD51-like protein 3 [K10871]
* rad52 (116318323): DNA repair and recombination protein RAD52 [K10873]
* rad54l (116320860): DNA repair and recombination protein RAD54 and RAD54-like protein [K10875; EC 5.6.2.-]
* rad54b (116331315): DNA repair and recombination protein RAD54B [K10877; EC 5.6.2.-]
* xrcc2 (116336529): DNA-repair protein XRCC2 [K10879]
* xrcc3 (116333017): DNA-repair protein XRCC3 [K10880]
* sem1 (116319471): 26S proteasome complex subunit SEM1 [K10881]
* fancm (116334790): fanconi anemia group M protein [K10896]
* palb2 (116323512): partner and localizer of BRCA2 [K10897]
* blm (116326202): Bloom syndrome protein homolog isoform X1 [K10901; EC 5.6.2.4]
* recql5 (116314554): ATP-dependent DNA helicase Q5 [K10902; EC 5.6.2.4]
* 116330772: checkpoint protein HUS1 [K10903]
* 120436911: checkpoint protein HUS1-like [K10903]
* 116315073: ATR interacting protein [K10905]
* rmi1 (116336447): RecQ-mediated genome instability protein 1 [K10990]
* rad9a (116332343): cell cycle checkpoint control protein RAD9A [K10994; EC 3.1.11.2]
* 116315299: regulator of telomere elongation helicase 1-like isoform X1 [K11136; EC 5.6.2.3]
* rtel1 (116330573): regulator of telomere elongation helicase 1 isoform X1 [K11136; EC 5.6.2.3]
* 116310362: late histone H2A.2.2 [K11251]
* 116310882: histone H2A [K11251]
* 116313600: histone H2A.V-like [K11251]
* 116318234: histone H2A-like [K11251]
* 116318752: histone H2A [K11251]
* 116319030: core histone macro-H2A.1 isoform X1 [K11251]
* 116320779: histone H2A, sperm-like [K11251]
* 116321848: histone H2A-like [K11251]
* 116324083: histone H2A [K11251]
* 116324809: histone H2A-like [K11251]
* 116326575: core histone macro-H2A.2 [K11251]
* 116327810: histone H2A.Z isoform X2 [K11251]
* 116329528: histone H2A [K11251]
* 116336196: histone H2AX [K11251]
* 120435766: histone H2A [K11251]
* 120438190: histone H2A [K11251]
* 120438191: histone H2A [K11251]
* 120438377: histone H2A-like [K11251]
* 120439482: histone H2A [K11251]
* 120439483: histone H2A [K11251]
* 120439484: histone H2A [K11251]
* pds5a (116311120): sister chromatid cohesion protein PDS5 homolog A isoform X1 [K11267]
* pds5b (116311906): sister chromatid cohesion protein PDS5 homolog B [K11267]
* 116317047: histone H1-like [K11275]
* 116317954: histone H1.10-like [K11275]
* 116318233: histone H1-like [K11275]
* 116318754: histone H1-like [K11275]
* 116319928: histone H1.0-B [K11275]
* 116320780: histone H1-like [K11275]
* 116328871: protamine-like protein [K11275]
* 120433894: histone H1-like [K11275]
* 120435757: histone H1-like isoform X1 [K11275]
* 120438179: histone H1-like [K11275]
* 120438180: histone H1-like [K11275]
* 120438181: histone H1-like [K11275]
* 120438182: histone H1-like [K11275]
* 120438199: histone H1-like [K11275]
* 120438200: histone H1-like [K11275]
* 120439475: histone H1-like [K11275]
* 120439476: histone H1-like [K11275]
* brcc3 (116324893): lys-63-specific deubiquitinase BRCC36 [K11864; EC 3.4.19.-]
* babam2 (116315208): BRISC and BRCA1-A complex member 2 [K12173]
* pif1 (116314045): ATP-dependent DNA helicase PIF1 isoform X1 [K15255; EC 5.6.2.3]
* 120432915: uncharacterized protein LOC120432915 [K15255; EC 5.6.2.3]
* 120433000: uncharacterized protein LOC120433000 [K15255; EC 5.6.2.3]
* 120433550: ATP-dependent DNA helicase PIF1-like [K15255; EC 5.6.2.3]
* 120435436: uncharacterized protein LOC120435436 [K15255; EC 5.6.2.3]
* 120438869: ATP-dependent DNA helicase PIF1-like [K15255; EC 5.6.2.3]
* 120440330: ATP-dependent DNA helicase PIF1-like [K15255; EC 5.6.2.3]
* gen1 (116310676): holliday junction resolvase GEN1/YEN1 [K15338; EC 3.1.-.-]
* brip1 (116311449): Fanconi anemia group J protein [K15362; EC 5.6.2.3]
* rmi2 (116318380): RecQ-mediated genome instability protein 2 [K15365]
* pias4a (116310028): E3 SUMO-protein ligase PIAS4-A isoform X1 [K16065; EC 2.3.2.27]
* sycp3 (116327763): synaptonemal complex protein 3 [K19528]
* rbbp8 (116335782): DNA endonuclease RBBP8 [K20773; EC 3.1.-.-]
* abraxas1 (116321580): BRCA1-A complex subunit Abraxas [K20774]
* uimc1 (116328504): BRCA1-A complex subunit RAP80 [K20775]
* babam1 (116335078): BRISC and BRCA1-A complex member 1 [K20776]
* rnf168 (116335355): E3 ubiquitin-protein ligase rnf168 [K20779; EC 2.3.2.31]
* mdc1 (116323740): mediator of DNA damage checkpoint protein 1 [K20780]
* paxip1 (120434570): mediator of DNA damage checkpoint protein 1 [K20780]
* tp53bp1 (116332876): tumor suppressor p53-binding protein 1 [K20915]
* nsmce2 (116322574): E3 SUMO-protein ligase NSE2 [K22756; EC 2.3.2.-]
* fignl1 (116318801): fidgetin-like protein 1 [K22766; EC 5.6.2.-]
* smc5 (116325863): structural maintenance of chromosomes protein 5 [K22803]
* smc6 (116310732): structural maintenance of chromosomes protein 6 [K22804]
* smc6 (116318139): structural maintenance of chromosomes protein 6 [K22804]
* spidr (116318664): DNA repair-scaffolding protein [K22806]
* nsmce1 (116310558): non-structural maintenance of chromosomes element 1 homolog isoform X1 [K22817; EC 2.3.2.27]
* ndnl2 (116311861): non-structural maintenance of chromosomes element 3 [K22823]
* nsmce4a (116314149): non-structural maintenance of chromosomes element 4 [K22825]
* zswim7 (116331910): zinc finger SWIM domain-containing protein 7 [K25770]

Name of this pathway: Homologous recombination - Oreochromis aureus (blue tilapia)
KEGG pathway oau03440
Class: Genetic Information Processing > Replication and repair

Homologous recombination (HR) is essential for the accurate repair of DNA double-strand breaks (DSBs), potentially lethal lesions. HR takes place in the late S-G2 phase of the cell cycle and involves the generation of a single-stranded region of DNA, followed by strand invasion, formation of a Holliday junction, DNA synthesis using the intact strand as a template, branch migration and resolution. It is investigated that RecA/Rad51 family proteins play a central role. The breast cancer susceptibility protein Brca2 and the RecQ helicase BLM (Bloom syndrome mutated) are tumor suppressors that maintain genome integrity, at least in part, through HR.
